Amino Acid Metabolism in Fulvimarina manganoxydans CGMCC 1 10972
Subsystem of EMBL GEMs Fulvimarina manganoxydans CGMCC 1 10972, a genome-scale metabolic model of Fulvimarina manganoxydans CGMCC 1 10972. It holds 4 reactions and 5 genes.
The model file names no subsystems; reactions are grouped by the subsystem or pathway that their identifiers have in BiGG, VMH, KEGG or MetaCyc, so a group may be only a fragment of its pathway.

reaction | equation | compartment | EC | gene rule | PMID
L-alanine dehydrogenase | L-Alanine + H2O + NAD+ => H+ + NADH + Ammonium + Pyruvate | cytosol | 1.4.1.1 | WP_084411918.1 | -
Carboxyspermidine dehydrogenase | L-Aspartate 4-semialdehyde + H+ + NADPH + Putrescine => H2O + NADP+ + Carboxyspermidine | cytosol | 1.5.1.43 | WP_084408425.1 | -
Carboxynorspermidine decarboxylase | H+ + Carboxyspermidine => CO2 + Spermidine | cytosol | 4.1.1.96 | WP_084408157.1 | -
Ornithine transacetylase | N2-Acetyl-L-ornithine + L-Glutamate <=> N-Acetyl-L-glutamate + Ornithine | cytosol | 2.3.1.35 | WP_084407910.1 or WP_084407989.1 | -